Calvin cycle in Oleomonas cavernae

Class: Carbohydrate biosynthesis. Proteins placed by automatic annotation (unreviewed entries).

Member: fructose-bisphosphate aldolase (EC 4.1.2.13). Genes: D3874_25895 (A0A418VTT1)
  beta-D-fructose 1,6-bisphosphate = D-glyceraldehyde 3-phosphate + dihydroxyacetone phosphate [RHEA:14729]
